CMP-3-deoxy-D-manno-octulosonate biosynthesis in Proteus columbae

Class: Nucleotide-sugar biosynthesis. Proteins placed by automatic annotation (unreviewed entries).

Sub-pathway: CMP-3-deoxy-D-manno-octulosonate from 3-deoxy-D-manno-octulosonate and CTP
Step 1 of 1: 3-deoxy-manno-octulosonate cytidylyltransferase (EC 2.7.7.38). Genes: kdsB (F1325_06075, A0A6I7CZJ7)
  3-deoxy-alpha-D-manno-oct-2-ulosonate + CTP = CMP-3-deoxy-beta-D-manno-octulosonate + diphosphate [RHEA:23448]
